Pathway: Glycine, serine and threonine metabolism - Thermococcus sp. 2319x1
KEGG pathway thv00260
Organism: Thermococcus sp. 2319x1 (Prokaryotes > Archaea > Methanobacteriota > Thermococcus)
Derived from the reference map by orthology, which does not show that the pathway is active here.
Class: Metabolism > Amino acid metabolism

Serine is derived from 3-phospho-D-glycerate, an intermediate of glycolysis, and glycine is derived from serine. Threonine is an essential amino acid, which animals cannot synthesize. In bacteria and plants, threonine is derived from aspartate.

Threonine biosynthesis, aspartate => homoserine => threonine (module M00018, complete in this genome):
1. L-Aspartate => 4-Phospho-L-aspartate. ATP + L-Aspartate <=> ADP + 4-Phospho-L-aspartate (R00480, EC 2.7.2.4). Catalysed by aspartate kinase: ADU37_CDS08010.
2. 4-Phospho-L-aspartate => L-Aspartate 4-semialdehyde. L-Aspartate 4-semialdehyde + Orthophosphate + NADP+ <=> 4-Phospho-L-aspartate + NADPH + H+ (R02291, EC 1.2.1.11). Catalysed by aspartate-semialdehyde dehydrogenase: ADU37_CDS08050.
3. L-Aspartate 4-semialdehyde <=> L-Homoserine. L-Homoserine + NAD+ <=> L-Aspartate 4-semialdehyde + NADH + H+ (R01773, EC 1.1.1.3). Catalysed by homoserine dehydrogenase: ADU37_CDS15450. Alternatively: L-Homoserine + NADP+ <=> L-Aspartate 4-semialdehyde + NADPH + H+ (R01775, EC 1.1.1.3). Catalysed by homoserine dehydrogenase: ADU37_CDS15450.
4. L-Homoserine => O-Phospho-L-homoserine. ATP + L-Homoserine <=> ADP + O-Phospho-L-homoserine (R01771, EC 2.7.1.39). Catalysed by homoserine kinase: ADU37_CDS08030.
5. O-Phospho-L-homoserine => L-Threonine. O-Phospho-L-homoserine + H2O <=> L-Threonine + Orthophosphate (R01466, EC 4.2.3.1). Catalysed by threonine synthase: ADU37_CDS03270, ADU37_CDS07580, ADU37_CDS10380, ADU37_CDS10430.

Serine biosynthesis, glycerate-3P => serine (module M00020, complete in this genome):
1. 3-Phospho-D-glycerate <=> 3-Phosphonooxypyruvate. 3-Phospho-D-glycerate + NAD+ <=> 3-Phosphonooxypyruvate + NADH + H+ (R01513, EC 1.1.1.95). Catalysed by D-3-phosphoglycerate dehydrogenase / 2-oxoglutarate reductase: ADU37_CDS08380.
2. 3-Phosphonooxypyruvate <=> O-Phospho-L-serine. O-Phospho-L-serine + 2-Oxoglutarate <=> 3-Phosphonooxypyruvate + L-Glutamate (R04173, EC 2.6.1.52). Catalysed by phosphoserine transaminase: ADU37_CDS15870.
3. O-Phospho-L-serine => L-Serine. O-Phospho-L-serine + H2O <=> L-Serine + Orthophosphate (R00582, EC 3.1.3.3). Catalysed by phosphoserine phosphatase: ADU37_CDS08960.

Glycine cleavage system (module M00621, partly present):
1. Glycine + Lipoylprotein <=> [Protein]-S8-aminomethyldihydrolipoyllysine + CO2 (R03425, EC 1.4.4.2). Catalysed by glycine cleavage system P protein (glycine dehydrogenase) subunit 1: ADU37_CDS09610; glycine cleavage system P protein (glycine dehydrogenase) subunit 2: ADU37_CDS09620.
2. [Protein]-S8-aminomethyldihydrolipoyllysine + Tetrahydrofolate <=> Dihydrolipoylprotein + 5,10-Methylenetetrahydrofolate + Ammonia (R04125, EC 2.1.2.10). Catalysed by glycine cleavage system T protein (aminomethyltransferase): ADU37_CDS12030.
3. Dihydrolipoylprotein => Lipoylprotein. Reaction R03815. No gene is listed for this step.
4. From the substrate of step 2: Glycine + Tetrahydrofolate => Ammonia + 5,10-Methylenetetrahydrofolate. Glycine + Tetrahydrofolate + NAD+ <=> 5,10-Methylenetetrahydrofolate + Ammonia + CO2 + NADH + H+ (R01221, EC 1.4.1.27). Catalysed by glycine cleavage system P protein (glycine dehydrogenase) subunit 1: ADU37_CDS09610; glycine cleavage system P protein (glycine dehydrogenase) subunit 2: ADU37_CDS09620; glycine cleavage system T protein (aminomethyltransferase): ADU37_CDS12030; glycine cleavage system H protein: ADU37_CDS01940.

Further reactions:
* Glycine <=> L-Serine. 5,10-Methylenetetrahydrofolate + Glycine + H2O <=> Tetrahydrofolate + L-Serine (R00945, EC 2.1.2.1). Catalysed by glycine hydroxymethyltransferase: ADU37_CDS13670.
* Glycine <=> L-2-Amino-3-oxobutanoic acid. Acetyl-CoA + Glycine <=> CoA + L-2-Amino-3-oxobutanoic acid (R00371, EC 2.3.1.29). Catalysed by glycine C-acetyltransferase: ADU37_CDS00210.
* L-Threonine => L-2-Amino-3-oxobutanoic acid. L-Threonine + NAD+ <=> L-2-Amino-3-oxobutanoic acid + NADH + H+ (R01465, EC 1.1.1.103). Catalysed by threonine 3-dehydrogenase: ADU37_CDS13730.
* L-Serine => L-Tryptophan. L-Serine + Indoleglycerol phosphate <=> L-Tryptophan + D-Glyceraldehyde 3-phosphate + H2O (R02722, EC 4.2.1.20). Catalysed by tryptophan synthase alpha chain: ADU37_CDS10240; tryptophan synthase beta chain: ADU37_CDS10250; tryptophan synthase beta chain: ADU37_CDS16660.
* D-Glycerate => 2-Phospho-D-glycerate. D-Glycerate + ATP <=> 2-Phospho-D-glycerate + ADP (R08572, EC 2.7.1.165). Catalysed by glycerate 2-kinase: ADU37_CDS16590.
* 2-Phospho-D-glycerate <=> 3-Phospho-D-glycerate (R01518, EC 5.4.2.11, 5.4.2.12). Catalysed by 2,3-bisphosphoglycerate-dependent phosphoglycerate mutase: ADU37_CDS10990; 2,3-bisphosphoglycerate-independent phosphoglycerate mutase: ADU37_CDS15660.

Modules complete in this genome:
* Serine biosynthesis, glycerate-3P => serine (M00020)
* Threonine biosynthesis, aspartate => homoserine => threonine (M00018)
